One carbon pool by folate - Marinomonas arctica
KEGG pathway mard00670
Organism: Marinomonas arctica (Prokaryotes > Bacteria > other Gammaproteobacteria > Marinomonas)
The steps and any description are KEGG's general ones. This genome's genes are matched to them by orthology.
Class: Metabolism > Metabolism of cofactors and vitamins

Betaine biosynthesis, choline => betaine (module M00555, complete in this genome)
(1) Choline => Betaine aldehyde. Choline + Acceptor <=> Betaine aldehyde + Reduced acceptor (R01025, EC 1.1.99.1). Catalysed by choline dehydrogenase: betA (IBG28_19190).
(2) Betaine aldehyde => Betaine. Betaine aldehyde + NAD+ + H2O <=> Betaine + NADH + 2 H+ (R02565, EC 1.2.1.8). Catalysed by betaine-aldehyde dehydrogenase: betB (IBG28_19185). Alternatively: Betaine aldehyde + NADP+ + H2O <=> Betaine + NADPH + 2 H+ (R02566, EC 1.2.1.8). Catalysed by betaine-aldehyde dehydrogenase: betB.

C1-unit interconversion, prokaryotes (module M00140, partly present)
(1) Tetrahydrofolate <=> 5,10-Methylenetetrahydrofolate. 5,10-Methylenetetrahydrofolate + Glycine + H2O <=> Tetrahydrofolate + L-Serine (R00945, EC 2.1.2.1). Catalysed by glycine hydroxymethyltransferase: IBG28_09690.
(2) 5,10-Methylenetetrahydrofolate <=> 5,10-Methenyltetrahydrofolate. 5,10-Methylenetetrahydrofolate + NADP+ <=> 5,10-Methenyltetrahydrofolate + NADPH (R01220, EC 1.5.1.5). Catalysed by methylenetetrahydrofolate dehydrogenase (NADP+) / methenyltetrahydrofolate cyclohydrolase: folD (IBG28_17580).
(3) 5,10-Methenyltetrahydrofolate <=> 10-Formyltetrahydrofolate. 5,10-Methenyltetrahydrofolate + H2O <=> 10-Formyltetrahydrofolate + H+ (R01655, EC 3.5.4.9). Catalysed by methylenetetrahydrofolate dehydrogenase (NADP+) / methenyltetrahydrofolate cyclohydrolase: folD.
(4) 10-Formyltetrahydrofolate <=> Tetrahydrofolate. Reaction R00943. No gene is listed for this step.

Further reactions
- L-Methionine => S-Adenosyl-L-methionine. Orthophosphate + Diphosphate + S-Adenosyl-L-methionine <=> ATP + L-Methionine + H2O (R00177, EC 2.5.1.6). Catalysed by S-adenosylmethionine synthetase: IBG28_20250.
- 5-Methyltetrahydrofolate <=> Tetrahydrofolate. 5-Methyltetrahydrofolate + L-Homocysteine <=> Tetrahydrofolate + L-Methionine (R00946, EC 2.1.1.13). Catalysed by 5-methyltetrahydrofolate--homocysteine methyltransferase: metH (IBG28_10380).
- Tetrahydrofolate <=> 5,10-Methylenetetrahydrofolate. [Protein]-S8-aminomethyldihydrolipoyllysine + Tetrahydrofolate <=> Dihydrolipoylprotein + 5,10-Methylenetetrahydrofolate + Ammonia (R04125, EC 2.1.2.10). Catalysed by glycine cleavage system T protein (aminomethyltransferase): gcvT (IBG28_09695).
- 5,10-Methylenetetrahydrofolate <=> Dihydrofolate. dUMP + 5,10-Methylenetetrahydrofolate <=> Dihydrofolate + dTMP (R02101, EC 2.1.1.45). Catalysed by thymidylate synthase: IBG28_17490.
- Dihydrofolate <=> Tetrahydrofolate. Tetrahydrofolate + NAD+ <=> Dihydrofolate + NADH + H+ (R00936, EC 1.5.1.3). Catalysed by dihydrofolate reductase: folA (IBG28_17485); dihydromonapterin reductase / dihydrofolate reductase: folM (IBG28_14425).
- Dihydrofolate <=> Tetrahydrofolate. Tetrahydrofolate + NADP+ <=> Dihydrofolate + NADPH + H+ (R00939, EC 1.5.1.3). Catalysed by dihydrofolate reductase: folA; dihydromonapterin reductase / dihydrofolate reductase: folM.
- 5,10-Methenyltetrahydrofolate => Folinic acid. Folinic acid <=> 5,10-Methenyltetrahydrofolate + H2O (R02300, EC 2.1.2.10). Catalysed by glycine cleavage system T protein (aminomethyltransferase): gcvT.
- Folinic acid => 5,10-Methenyltetrahydrofolate. ATP + Folinic acid + H+ <=> ADP + Orthophosphate + 5,10-Methenyltetrahydrofolate (R02301, EC 6.3.3.2). Catalysed by 5-formyltetrahydrofolate cyclo-ligase: IBG28_04460.
- 5,10-Methenyltetrahydrofolate => Tetrahydrofolate. 5'-Phosphoribosylglycinamide + 5,10-Methenyltetrahydrofolate + H2O <=> 5'-Phosphoribosyl-N-formylglycinamide + Tetrahydrofolate (R04326, EC 2.1.2.2). Catalysed by phosphoribosylglycinamide formyltransferase 1: purN (IBG28_07810).
- 10-Formyltetrahydrofolate => Tetrahydrofolate. 10-Formyltetrahydrofolate + H2O <=> Formate + Tetrahydrofolate (R00944, EC 3.5.1.10). Catalysed by formyltetrahydrofolate deformylase: purU (IBG28_08070), purU (IBG28_12885).
- 10-Formyltetrahydrofolate <=> Tetrahydrofolate. 10-Formyltetrahydrofolate + 5'-Phosphoribosylglycinamide <=> Tetrahydrofolate + 5'-Phosphoribosyl-N-formylglycinamide (R04325, EC 2.1.2.2). Catalysed by phosphoribosylglycinamide formyltransferase 1: purN.
- 10-Formyltetrahydrofolate <=> Tetrahydrofolate. 10-Formyltetrahydrofolate + 1-(5'-Phosphoribosyl)-5-amino-4-imidazolecarboxamide <=> Tetrahydrofolate + 1-(5'-Phosphoribosyl)-5-formamido-4-imidazolecarboxamide (R04560, EC 2.1.2.3). Catalysed by phosphoribosylaminoimidazolecarboxamide formyltransferase / IMP cyclohydrolase: purH (IBG28_07045).
- Folate => Tetrahydrofolate. Tetrahydrofolate + 2 NAD+ <=> Folate + 2 NADH + 2 H+ (R00937, EC 1.5.1.3). Catalysed by dihydrofolate reductase: folA.
- Folate => Tetrahydrofolate. Tetrahydrofolate + 2 NADP+ <=> Folate + 2 NADPH + 2 H+ (R00940, EC 1.5.1.3). Catalysed by dihydrofolate reductase: folA.
- Folate <=> Dihydrofolate. Dihydrofolate + NAD+ <=> Folate + NADH + H+ (R02235, EC 1.5.1.3). Catalysed by dihydrofolate reductase: folA.
- Folate <=> Dihydrofolate. Dihydrofolate + NADP+ <=> Folate + NADPH + H+ (R02236, EC 1.5.1.3). Catalysed by dihydrofolate reductase: folA.

Other genes on the map
- gcvP (IBG28_09680): aminomethyl-transferring glycine dehydrogenase [K00281; EC 1.4.4.2]
- lpdA (IBG28_00290): dihydrolipoyl dehydrogenase [K00382; EC 1.8.1.4]
- lpdA (IBG28_07865): dihydrolipoyl dehydrogenase [K00382; EC 1.8.1.4]
- gcvH (IBG28_09685): glycine cleavage system protein GcvH [K02437]

Modules complete in this genome
- Betaine biosynthesis, choline => betaine (M00555)
- Glycine cleavage system (M00621)
